Pathway: Acarbose and validamycin biosynthesis - Marichromatium purpuratum
KEGG pathway mpur00525
Organism: Marichromatium purpuratum (Prokaryotes > Bacteria > other Gammaproteobacteria > Marichromatium)
Genes are placed on KEGG's reference pathway by orthology. The organism may not use every step.
Only part of this genome's gene assignments is listed here.
Class: Metabolism > Biosynthesis of other secondary metabolites

Reactions
* D-Glucose 1-phosphate => dTDP-glucose. dTTP + D-Glucose 1-phosphate <=> Diphosphate + dTDP-glucose (R02328, EC 2.7.7.24). Catalysed by glucose-1-phosphate thymidylyltransferase: MARPU_12345.
* dTDP-glucose => dTDP-4-oxo-6-deoxy-D-glucose. dTDP-glucose <=> dTDP-4-oxo-6-deoxy-D-glucose + H2O (R06513, EC 4.2.1.46). Catalysed by dTDP-glucose 4,6-dehydratase: MARPU_12350.
